A KEGG organism pathway
Organism: Janibacter sp. YB324 (Prokaryotes > Bacteria > Actinomycetota > Janibacter)
Derived from the reference map by orthology, which does not show that the pathway is active here.
Only part of this genome's gene assignments is listed here.

Reaction sequence 1
Step 1: beta-D-Glucose 6-phosphate => D-Glucono-1,5-lactone 6-phosphate. beta-D-Glucose 6-phosphate + NADP+ <=> D-Glucono-1,5-lactone 6-phosphate + NADPH + H+ (R02736, EC 1.1.1.363, 1.1.1.49). Catalysed by glucose-6-phosphate 1-dehydrogenase: zwf (H7A72_07540), H7A72_08425. Alternatively: beta-D-Glucose 6-phosphate + NAD+ <=> D-Glucono-1,5-lactone 6-phosphate + NADH + H+ (R10907, EC 1.1.1.363). Catalysed by glucose-6-phosphate 1-dehydrogenase: zwf, H7A72_08425.
Step 2: D-Glucono-1,5-lactone 6-phosphate => 6-Phospho-D-gluconate. D-Glucono-1,5-lactone 6-phosphate + H2O <=> 6-Phospho-D-gluconate (R02035, EC 3.1.1.31). Catalysed by 6-phosphogluconolactonase: pgl (H7A72_08435).
Step 3: 6-Phospho-D-gluconate => D-Ribulose 5-phosphate. 6-Phospho-D-gluconate + NADP+ <=> D-Ribulose 5-phosphate + CO2 + NADPH + H+ (R01528, EC 1.1.1.44). Catalysed by 6-phosphogluconate dehydrogenase: gnd (H7A72_00015). Alternatively: 6-Phospho-D-gluconate + NAD+ <=> D-Ribulose 5-phosphate + CO2 + NADH + H+ (R10221, EC 1.1.1.343). Catalysed by 6-phosphogluconate dehydrogenase: gnd.
Step 4: D-Ribulose 5-phosphate <=> D-Xylulose 5-phosphate (R01529, EC 5.1.3.1). Catalysed by ribulose-phosphate 3-epimerase: rpe (H7A72_08795).
Step 5: From the product of step 3: D-Ribulose 5-phosphate <=> D-Ribose 5-phosphate. D-Ribose 5-phosphate <=> D-Ribulose 5-phosphate (R01056, EC 5.3.1.6). Catalysed by ribose 5-phosphate isomerase B: H7A72_10515.
Step 6: D-Ribose 5-phosphate + D-Xylulose 5-phosphate <=> Sedoheptulose 7-phosphate + D-Glyceraldehyde 3-phosphate. Sedoheptulose 7-phosphate + D-Glyceraldehyde 3-phosphate <=> D-Ribose 5-phosphate + D-Xylulose 5-phosphate (R01641, EC 2.2.1.1). Catalysed by transketolase: H7A72_08410.
Step 7: Sedoheptulose 7-phosphate + D-Glyceraldehyde 3-phosphate <=> D-Erythrose 4-phosphate + D-Fructose 6-phosphate (R08575, EC 2.2.1.2). Catalysed by transaldolase: tal (H7A72_08415).
Step 8: D-Erythrose 4-phosphate + D-Xylulose 5-phosphate <=> D-Fructose 6-phosphate + D-Glyceraldehyde 3-phosphate. D-Fructose 6-phosphate + D-Glyceraldehyde 3-phosphate <=> D-Erythrose 4-phosphate + D-Xylulose 5-phosphate (R01067, EC 2.2.1.1). Catalysed by transketolase: H7A72_08410.
Step 9: D-Fructose 6-phosphate <=> alpha-D-Glucose 6-phosphate. alpha-D-Glucose 6-phosphate <=> D-Fructose 6-phosphate (R13199, EC 5.3.1.9). Catalysed by glucose-6-phosphate isomerase: H7A72_08420.
Step 10: alpha-D-Glucose 6-phosphate <=> beta-D-Glucose 6-phosphate (R02739, EC 5.3.1.9). Catalysed by glucose-6-phosphate isomerase: H7A72_08420.

Reaction sequence 2
Step 1: beta-D-Glucose 6-phosphate => D-Glucono-1,5-lactone 6-phosphate. Reaction R02736 (zwf, H7A72_08425), as in step 1 of reaction sequence 1.
Step 2: D-Glucono-1,5-lactone 6-phosphate => 6-Phospho-D-gluconate. Reaction R02035 (pgl), as in step 2 of reaction sequence 1.
Step 3: 6-Phospho-D-gluconate => 2-Dehydro-3-deoxy-6-phospho-D-gluconate. 6-Phospho-D-gluconate <=> 2-Dehydro-3-deoxy-6-phospho-D-gluconate + H2O (R02036, EC 4.2.1.12). Catalysed by phosphogluconate dehydratase: H7A72_07535.
Step 4: 2-Dehydro-3-deoxy-6-phospho-D-gluconate <=> D-Glyceraldehyde 3-phosphate + Pyruvate (R05605, EC 4.1.2.14). Catalysed by 2-dehydro-3-deoxyphosphogluconate aldolase / (4S)-4-hydroxy-2-oxoglutarate aldolase: eda (H7A72_07530).

Further reactions
- D-Fructose 1,6-bisphosphate <=> D-Glyceraldehyde 3-phosphate. D-Fructose 1,6-bisphosphate <=> Glycerone phosphate + D-Glyceraldehyde 3-phosphate (R01068, EC 4.1.2.13). Catalysed by fructose-bisphosphate aldolase, class II: fbaA (H7A72_01095).
- D-Ribose 5-phosphate <=> 5-Phospho-alpha-D-ribose 1-diphosphate. ATP + D-Ribose 5-phosphate <=> AMP + 5-Phospho-alpha-D-ribose 1-diphosphate (R01049, EC 2.7.6.1). Catalysed by ribose-phosphate pyrophosphokinase: H7A72_12695.
- D-Fructose 6-phosphate <=> D-Fructose 1,6-bisphosphate. Diphosphate + D-Fructose 6-phosphate <=> Orthophosphate + D-Fructose 1,6-bisphosphate (R00764, EC 2.7.1.90). Catalysed by diphosphate-dependent phosphofructokinase: H7A72_13755.
- D-Fructose 1,6-bisphosphate => D-Fructose 6-phosphate. D-Fructose 1,6-bisphosphate + H2O <=> D-Fructose 6-phosphate + Orthophosphate (R00762, EC 3.1.3.11). Catalysed by fructose-1,6-bisphosphatase II: glpX (H7A72_03095).
- alpha-D-Glucose 6-phosphate <=> beta-D-Fructose 6-phosphate (R02740, EC 5.3.1.9). Catalysed by glucose-6-phosphate isomerase: H7A72_08420.
- D-Gluconic acid => 6-Phospho-D-gluconate. ATP + D-Gluconic acid <=> ADP + 6-Phospho-D-gluconate (R01737, EC 2.7.1.12). Catalysed by gluconokinase: H7A72_01030.
- alpha-D-Ribose 1-phosphate <=> D-Ribose 5-phosphate (R01057, EC 5.4.2.2). Catalysed by phosphoglucomutase: H7A72_14545.
- 2-Deoxy-D-ribose 5-phosphate <=> D-Glyceraldehyde 3-phosphate. 2-Deoxy-D-ribose 5-phosphate <=> D-Glyceraldehyde 3-phosphate + Acetaldehyde (R01066, EC 4.1.2.4). Catalysed by deoxyribose-phosphate aldolase: deoC (H7A72_11705).

This pathway is Pentose phosphate pathway - Janibacter sp. YB324.
KEGG pathway jay00030
Class: Metabolism > Carbohydrate metabolism

Modules complete in this genome
- Pentose phosphate pathway (Pentose phosphate cycle) (M00004)
- PRPP biosynthesis, ribose-5P => PRPP (M00005)
- Pentose phosphate pathway, oxidative phase, glucose-6P => ribulose-5P (M00006)
- Pentose phosphate pathway, non-oxidative phase, fructose-6P => ribose-5P (M00007)
- Entner-Doudoroff pathway, glucose-6P => glyceraldehyde-3P + pyruvate (M00008)
